Organism: Phyllostachys edulis
Source: MapMan bin assignment (PLAZA 5.0)

Component (3):
PH02Gene19881, PH02Gene24028, PH02Gene31635

Component (1):
PH02Gene30464

Component (2):
PH02Gene11604 PH02Gene30436

MapMan bin: Cell cycle organisation > mitosis and meiosis > meiotic recombination > meiotic double strand break processing > MRE11-RAD50-NBS1 (MRN) complex
Identifier: 13.3.5.3.1
Parent bin: Cell cycle organisation > mitosis and meiosis > meiotic recombination > meiotic double strand break processing
Child terms with annotated genes: Cell cycle organisation > mitosis and meiosis > meiotic recombination > meiotic double strand break processing > MRE11-RAD50-NBS1 (MRN) complex > component MRE11 (3); Cell cycle organisation > mitosis and meiosis > meiotic recombination > meiotic double strand break processing > MRE11-RAD50-NBS1 (MRN) complex > component RAD50 (1); Cell cycle organisation > mitosis and meiosis > meiotic recombination > meiotic double strand break processing > MRE11-RAD50-NBS1 (MRN) complex > component NBS1 (2)
